NAD(+) biosynthesis in Streptomyces diacarni

Class: Cofactor biosynthesis. Proteins placed by automatic annotation (unreviewed entries).

Sub-pathway: iminoaspartate from L-aspartate (dehydrogenase route)
Step 1 of 1: aspartate dehydrogenase (EC 1.4.1.21). Genes: nadX (DTL70_00605, A0A367FHH0)
  L-aspartate + NADP(+) + H2O = oxaloacetate + NH4(+) + NADPH + H(+) [RHEA:11784]
  L-aspartate + NAD(+) + H2O = oxaloacetate + NH4(+) + NADH + H(+) [RHEA:11788]

Sub-pathway: iminoaspartate from L-aspartate (oxidase route)
Step 1 of 1: L-aspartate oxidase (EC 1.4.3.16). Genes: DTL70_12660 (A0A367EZG9)
  L-aspartate + O2 = iminosuccinate + H2O2 [RHEA:25876]

Sub-pathway: nicotinate D-ribonucleotide from nicotinate
Step 1 of 1: nicotinate phosphoribosyltransferase (EC 6.3.4.21). Genes: DTL70_29325 (A0A367EE41)
  5-phospho-alpha-D-ribose 1-diphosphate + nicotinate + ATP + H2O = nicotinate beta-D-ribonucleotide + ADP + phosphate + diphosphate [RHEA:36163]

Sub-pathway: quinolinate from L-kynurenine
Step 2 of 3: kynureninase (EC 3.7.1.3). Genes: kynU (DTL70_13845, A0A367F196)
  3-hydroxy-L-kynurenine + H2O = 3-hydroxyanthranilate + L-alanine + H(+) [RHEA:25143]
  L-kynurenine + H2O = anthranilate + L-alanine + H(+) [RHEA:16813]

Sub-pathway: quinolinate from iminoaspartate
Step 1 of 1: quinolinate synthase (EC 2.5.1.72). Genes: nadA (DTL70_07640, A0A367F840)
  iminosuccinate + dihydroxyacetone phosphate = quinolinate + phosphate + 2 H2O + H(+) [RHEA:25888]

Sub-pathway: nicotinate D-ribonucleotide from quinolinate
Step 1 of 1: nicotinate-nucleotide diphosphorylase (carboxylating) (EC 2.4.2.19). Genes: DTL70_12655 (A0A367EZL2)
  nicotinate beta-D-ribonucleotide + CO2 + diphosphate = quinolinate + 5-phospho-alpha-D-ribose 1-diphosphate + 2 H(+) [RHEA:12733]

Sub-pathway: deamido-NAD(+) from nicotinate D-ribonucleotide
Step 1 of 1: nicotinate-nucleotide adenylyltransferase (EC 2.7.7.18). Genes: nadD (DTL70_08625, A0A367F775)
  nicotinate beta-D-ribonucleotide + ATP + H(+) = deamido-NAD(+) + diphosphate [RHEA:22860]

Sub-pathway: NAD(+) from deamido-NAD(+) (L-Gln route)
Step 1 of 1: NAD(+) synthase (glutamine-hydrolyzing) (EC 6.3.5.1). Genes: nadE (DTL70_07145, A0A367F7K7)
  deamido-NAD(+) + L-glutamine + ATP + H2O = L-glutamate + AMP + diphosphate + NAD(+) + H(+) [RHEA:24384]
